Exchange and demand reactions in Vibrio natriegens NBRC 15636 = ATCC 14048 = DSM 759
Subsystem of Vibrio-natriegens-ATCC_14048-LB (27410/27410-2020-group-project-group-7_vibrio-natriegens), a genome-scale metabolic model of Vibrio natriegens NBRC 15636 = ATCC 14048 = DSM 759. It holds 287 reactions.

Boundary reactions, extracellular space, both ways: D-Glucose; H2O; H+; L-Leucine; L-Alanine; Chloride; Phosphate; Adenosine; Inosine; Ammonium; L-Cysteine; Glycine; L-Serine; L-Threonine; L-Arginine; AMP; Fe3+; L-Lysine; L-Aspartate; L-Phenylalanine; Arsenite; Potassium; L-Proline; Calcium; Magnesium; Mn2+; Co2+; Zinc; CMP; Cu2+; O2; L-Glutamate; Deoxyadenosine; Deoxycytidine; Fe2+; GMP; Guanosine; Hydrogen sulfide; Protoheme; L-Histidine; Hypoxanthine; L-Isoleucine; L-Methionine; Molybdate; Nicotinate; UMP; Uridine; (R)-Pantothenate; Sulfate; L-Tryptophan; L-Tyrosine; L-Valine; Thiamin; Thymidine; Uracil.
Boundary reactions, extracellular space, leaves the system: 1,4-alpha-D-glucan; 2',3'-Cyclic AMP; 2',3'-Cyclic CMP; 2',3'-Cyclic GMP; 2',3'-Cyclic UMP; Bicarbonate; 2 Hydroxymethyl phenol; 3'-AMP; 3'-cmp; 3'-GMP; 3 Hydroxyphenylacetic acid; 3-Hydroxypropanoate; 3-Methylbutanoic acid; L-alanine-D-glutamate-meso-2,6-diaminoheptanedioate; 3'-UMP; 4-Hydroxy-benzyl alcohol; 4-Hydroxyphenylacetaldehyde; L-alanine-D-glutamate-meso-2,6-diaminoheptanedioate-D-alanine; Dextrin; Starch; L-Arabinose; 4-Aminobutanoate; Acetaldehyde; N-Acetyl-D-galactosamine 1-phosphate; N-Acetyl-D-glucosamine 1-phosphate; N-Acetyl-D-glucosamine; Acetate; Choline; N-Acetyl-D-mannosamine; N-Acetylmuramate; O-Acetyl-L-serine; R Acetoin; Adenine; Agmatine; 2-Oxoglutarate; L-Malate; D-Alanyl-D-alanine; L-Asparagine; D-Alanine; L-Glutamine; Allantoin; Cys-Gly; Maltose; Maltotriose; N-Acetyl-D-glucosamine(anhydrous)N-Acetylmuramic acid; D Arabinose; Arbutin; Ornithine; Arsenate; Cellobiose; Methanol; Alpha Methyl D glucoside; Beta Methylglucoside; Butanesulfonate; Butyrate (n-C4:0); Benzoate; Choline sulfate; N,N'-diacetylchitobiose; Citrate; Succinate; Formate; Cold adapted KDO(2)-lipid (A); Oxalate; CO2; Core oligosaccharide lipid A; L-Carnitine; Cu+; Hydrogen cyanide; Cyanate; Cytidine; Deoxyinosine; DAMP; Decanoate (n-C10:0); DCMP; Dodecanoate (n-C12:0); 2-Dehydro-3-deoxy-D-gluconate; DGMP; Deoxyguanosine; DIMP; D-Lactate; Dimethyl sulfide; Dimethyl sulfoxide; DTMP; DUMP; Deoxyuridine; Phosphoethanolamine KDO(2)-lipid (A); D-Galacturonate; Hexadecanoate (n-C16:0); Hexadecenoate (n-C16:1); Octadecanoate (n-C18:0); Octadecenoate (n-C18:1); Tetradecanoate (n-C14:0); Ethanolamine; Ethanesulfonate; Ethanol; H2; Formaldehyde; Fe(III)dicitrate; Enterochelin; Fe-enterobactin; Formamide; D-Fructose; D-Fructuronate; L-Fucose; Fumarate; D-Glucose 1-phosphate; Sn-Glycero-3-phosphocholine; Sn-Glycero-3-phosphoethanolamine; Glycerophosphoglycerol; Sn-Glycero-3-phospho-1-inositol; Glycerophosphoserine; Alpha-D-Galactose 1-phosphate; D-Galactose; Beta D-Galactose; Galactomannan(n=4 repeat units mannose, alpha-1,4 man); Galactomannan(n=6 repeat units mannose, alpha-1,4 man); Galactitol; D-Glucosamine; Reduced glutathione; D-Gluconate; D-Glucuronate 1-phosphate; D-Glucuronate; Beta-1,3/1,4-glucan (Barley, n=6, Glc beta1->3,4 Glc); Beta-1,3/1,4-glucan (Barley, n=4, Glc beta1->3,4 Glc); Glycerol 3-phosphate; D-Glyceraldehyde; Glycine betaine; Glycerol 2-phosphate; Glycolate; Glycerol; Hydrogen peroxide; Guanine; 3-hydroxycinnamic acid; Hexanesulfonate; L-Homoserine; 4-Hydroxyphenylacetate; 3-(3-hydroxy-phenyl)propionate; Hydroquinone; Hexanoate (n-C6:0); Taurine; Isocitrate; IMP; Indole; Myo-Inositol; Isethionic acid; KDO(2)-lipid IV(A); Lactose; L-alanine-D-glutamate; L-alanine-L-glutamate; KDO(2)-lipid (A).
Boundary reactions, extracellular space, leaves the system: L-Lactate; Laminaribiose; L-Lyxose; Maltoheptaose; Maltohexaose; Maltopentaose; Maltotetraose; D-Mannose 1-phosphate; D-Mannose; 2(alpha-D-Mannosyl)-D-glycerate; Melibiose; L Methionine S oxide; L methionine R oxide; D-Mannitol; Undecaprenyl diphosphate; Methanesulfonate; Nitrous oxide; NMN; Nitrite; N Ribosylnicotinamide C11H15N2O5; Nitrate; Nitric oxide; Octanoate (n-C8:0); Phenylacetaldehyde; Phenylacetic acid; Propanal; Propionate (n-C3:0); 1-Propanol; Phenylpropanoate; L-Prolinylglycine; Putrescine; Pyridoxamine; Pyruvate; Quinate; UDPglucose; Raffinose; Ribitol; Spermidine; Thiocyanate; UDPgalactose; Urea; D-Ribose; L-Rhamnose; Salmochelin-S4-Fe-III; Salmochelin-S4; Salicin; D-Sorbitol; Shikimate; Sulfite; Sulfur; Sucrose; D-tartrate; Tetrathionate; Trimethylamine; Trimethylamine N-oxide; Toluene; Trehalose; Thiosulfate; Tetradecenoate (n-C14:1); Tyramine; UDP-N-acetyl-D-glucosamine; Undecaprenyl phosphate; UDP-N-acetyl-D-galactosamine; UDP-D-glucuronate; Vanillate; Xanthine; Xanthosine 5'-phosphate; Xanthosine; Xylan (4 backbone units, 1 glcur side chain); Xylotriose; D-Xylose; Xylobiose; L-Xylulose.
Boundary reactions, cytosol, leaves the system: 2-Octaprenyl-6-hydroxyphenol; P-Cresol; 4-Hydroxy-benzyl alcohol; 5'-deoxyribose; Bis-molybdopterin guanine dinucleotide; Heme O; 4-hydroxy-5-methyl-3(2H)-furanone; Lipoate (protein bound); Siroheme.